MapMan bin: Protein homeostasis > autophagy > nucleation complexes > regulatory component VPS30/ATG6
Species: Physcomitrium patens
Database: MapMan bin assignment (MapMan store resource 542)
Identifier: 19.3.2.2
Parent bin: Protein homeostasis > autophagy > nucleation complexes

Genes assigned to this bin (2):
- pp3c1_21510v3.1
- pp3c10_4130v3.1
